A pathway in Bos taurus.

Interactions (the order is not curated; it follows the arrows of the diagram):
1. Nanomaterial-associated molecular patterns stimulates NOX1
2. Nanomaterial-associated molecular patterns stimulates Lysosome
3. NOX1 -> ROS
4. ROS -> NLRP3:CASP1:PYCARD complex
5. Lysosome -> CTSB
6. Lysosome -> ROS
7. CTSB -> mitochondria
8. mitochondria -> ROS
9. PAMPs binds TLR4
10. TLR4 -> NFKB1
11. NFKB1 -> NLRP3:CASP1:PYCARD complex
12. NFKB1 drives transcription or translation of IL1B RNA [nucleus]
13. IL1B RNA [nucleus] -> IL1B
14. IL1B => IL1B (catalysed by CASP1)
15. Potassium => Potassium
16. Potassium -> NLRP3:CASP1:PYCARD complex
17. CASP1 -> CASP1

Genes and proteins (8): IL1B, NLRP3, CTSB, NFKB1, TLR4, CASP1, PYCARD, NOX1

Metabolites: ROS, Potassium

Pathway name: Nanomaterial-induced inflammasome activation
Organism: Bos taurus. WikiPathways WP3890.
This pathway was inferred from Homo sapiens pathway WP3890.gpml (WP3890_r134328) with a 90.0% conversion rate.
Classified as: innate immune response pathway; xenobiotic metabolic pathway; nanomaterial response pathway; regulatory pathway; macrophage

This is a schematic diagram illustrating putative pathways for NAMP (nanomaterial-associated molecular patters)-induced NLRP3 inflammasome activation. Pathogen-associated molecular patterns (PAMPs) eg. lipopolysaccharides (LPS) are recognized by Toll-like receptors (TLRs) on the cell membrane, which leads to NF-κB activation and upregulation of pro-interleukin (IL)-1β and NLRP3 expression. High aspect radio nanomaterials (i.e. long multiwalled carbon nanotubes) are thought to trigger “frustrated phagocytosis” in macrophages, leading to NADPH oxidase (NOX1) activation, reactive oxygen species (ROS) generation and inflammasome activation. Smaller nanomaterials (i.e. short carbon nanotubes or silver nanoparticles of 28 nm), on the other hand, could be phagocytosed and once inside the cell induce lysosomal damage leading to release of cathepsins which cause mitochondrial damage and ROS production. In both cases, interaction of phagocytes with NAMPs induces an overproduction of ROS which results in assembly of NLRP3, ASC (apoptosis-associated speck-like protein containing a CARD), and pro-caspase-1 into the multimeric inflammasome complex, resulting in activation of caspase-1, and release of mature IL-1β, a key pro-inflammatory mediator.

Diagram labels: Inflammasome; Nucleus
References:
- Farrera C et al. (2015) It takes two to tango: Understanding the interactions between engineered nanomaterials and the immune system. Eur J Pharm Biopharm. PMID 25770769
- Bhattacharya K et al. (2013) Mechanisms of carbon nanotube-induced toxicity: focus on pulmonary inflammation. Adv Drug Deliv Rev. PMID 23751779